A KEGG organism pathway
Organism: Desulfosporosinus orientis (Prokaryotes > Bacteria > Clostridia > Desulfosporosinus)
Projected from a reference pathway through KEGG orthologs, so not all of it need apply to this organism.

Reactions
* 1-Phosphatidyl-D-myo-inositol => Inositol 1-phosphate. 1-Phosphatidyl-D-myo-inositol + H2O <=> Inositol 1-phosphate + 1,2-Diacyl-sn-glycerol (R03332, EC 3.1.4.3). Catalysed by phospholipase C: Desor_3232.
* Glycerone phosphate => D-Glyceraldehyde 3-phosphate. D-Glyceraldehyde 3-phosphate <=> Glycerone phosphate (R01015, EC 5.3.1.1). Catalysed by triosephosphate isomerase (TIM): Desor_5459.

Name of this pathway: Inositol phosphate metabolism - Desulfosporosinus orientis
KEGG pathway dor00562
Class: Metabolism > Carbohydrate metabolism
